Organism: Exophiala spinifera. Proteins placed by automatic annotation (unreviewed entries).

Sub-pathway: 4-aminobenzoate from chorismate
Step 1 of 2: aminodeoxychorismate synthase (EC 2.6.1.85). Genes: PV08_00930 (A0A0D2BPA8)
  chorismate + L-glutamine = 4-amino-4-deoxychorismate + L-glutamate [RHEA:11672]

Sub-pathway: 7,8-dihydrofolate from 2-amino-4-hydroxy-6-hydroxymethyl-7,8-dihydropteridine diphosphate and 4-aminobenzoate
Step 1 of 2: dihydropteroate synthase (EC 2.5.1.15); 2-amino-4-hydroxy-6-hydroxymethyldihydropteridine diphosphokinase (EC 2.7.6.3); dihydroneopterin aldolase (EC 4.1.2.25). Genes: PV08_00418 (A0A0D2BLM1)
  (7,8-dihydropterin-6-yl)methyl diphosphate + 4-aminobenzoate = 7,8-dihydropteroate + diphosphate [RHEA:19949]
  6-hydroxymethyl-7,8-dihydropterin + ATP = (7,8-dihydropterin-6-yl)methyl diphosphate + AMP + H(+) [RHEA:11412]
  7,8-dihydroneopterin = 6-hydroxymethyl-7,8-dihydropterin + glycolaldehyde [RHEA:10540]

Not placed at a step:
Other members. Genes: PV08_10096 (A0A0D1ZCM8)

Pathway: tetrahydrofolate biosynthesis (cofactor biosynthesis) in Exophiala spinifera.
